MapMan bin: Cell wall organisation > lignin > monolignol biosynthesis > Cyt-P450 hydroxylase scaffold protein (MSBP)
Species: Tripterygium wilfordii
Database: MapMan bin assignment (PLAZA 5.0)
Identifier: 21.6.1.9
Parent bin: Cell wall organisation > lignin > monolignol biosynthesis

Genes assigned to this bin (5):
TWI14G0485 TWI23G0380 TWI34G0997 TWI39G0323 TWI60G0958
